Fructose and mannose metabolism - Blastochloris tepida
KEGG pathway blag00051
Organism: Blastochloris tepida (Prokaryotes > Bacteria > Alphaproteobacteria > Blastochloris)
Projected from a reference pathway through KEGG orthologs, so not all of it need apply to this organism.
Class: Metabolism > Carbohydrate metabolism

## GDP-Man biosynthesis, Fru-6P => GDP-Man (module M01000, complete in this genome)
1) D-Fructose 6-phosphate <=> D-Mannose 6-phosphate. D-Mannose 6-phosphate <=> D-Fructose 6-phosphate (R00772, EC 5.3.1.8). Catalysed by mannose-1-phosphate guanylyltransferase / mannose-6-phosphate isomerase: manC_1 (BLTE_18290), manC_2 (BLTE_22730).
2) D-Mannose 6-phosphate <=> D-Mannose 1-phosphate (R01818, EC 5.4.2.8). Catalysed by phosphomannomutase / phosphoglucomutase: BLTE_35200.
3) D-Mannose 1-phosphate => GDP-mannose. GTP + D-Mannose 1-phosphate <=> Diphosphate + GDP-mannose (R00885, EC 2.7.7.13). Catalysed by mannose-1-phosphate guanylyltransferase / mannose-6-phosphate isomerase: manC_1, manC_2.

## GDP-D-Rha biosynthesis, GDP-Man => GDP-D-Rha (module M01018, complete in this genome)
1) GDP-mannose => GDP-4-dehydro-6-deoxy-D-mannose. GDP-mannose <=> GDP-4-dehydro-6-deoxy-D-mannose + H2O (R00888, EC 4.2.1.47). Catalysed by GDPmannose 4,6-dehydratase: gmd_1 (BLTE_18260), gmd_2 (BLTE_25510).
2) GDP-4-dehydro-6-deoxy-D-mannose <=> GDP-6-deoxy-D-mannose. GDP-6-deoxy-D-mannose + NAD+ <=> GDP-4-dehydro-6-deoxy-D-mannose + NADH + H+ (R03397, EC 1.1.1.281). Catalysed by GDP-4-dehydro-6-deoxy-D-mannose reductase: rmd (BLTE_16230). Alternatively: GDP-6-deoxy-D-mannose + NADP+ <=> GDP-4-dehydro-6-deoxy-D-mannose + NADPH + H+ (R03399, EC 1.1.1.281). Catalysed by GDP-4-dehydro-6-deoxy-D-mannose reductase: rmd.

## Further reactions
* GDP-4-dehydro-6-deoxy-D-mannose => GDP-L-fucose. GDP-L-fucose + NADP+ <=> GDP-4-dehydro-6-deoxy-D-mannose + NADPH + H+ (R05692, EC 1.1.1.271). Catalysed by GDP-L-fucose synthase: fcl_1 (BLTE_18270), fcl_2 (BLTE_25500).
* D-Fructose 6-phosphate => D-Fructose 1,6-bisphosphate. ATP + D-Fructose 6-phosphate <=> ADP + D-Fructose 1,6-bisphosphate (R00756, EC 2.7.1.11). Catalysed by 6-phosphofructokinase 2: BLTE_00930.
* D-Fructose 1,6-bisphosphate => D-Fructose 6-phosphate. D-Fructose 1,6-bisphosphate + H2O <=> D-Fructose 6-phosphate + Orthophosphate (R00762, EC 3.1.3.11). Catalysed by fructose-1,6-bisphosphatase I: fbp (BLTE_02200); fructose-1,6-bisphosphatase II / sedoheptulose-1,7-bisphosphatase: BLTE_19370.
* D-Fructose 1,6-bisphosphate <=> D-Glyceraldehyde 3-phosphate. D-Fructose 1,6-bisphosphate <=> Glycerone phosphate + D-Glyceraldehyde 3-phosphate (R01068, EC 4.1.2.13). Catalysed by fructose-bisphosphate aldolase, class II: cbbA (BLTE_02170).
* D-Glyceraldehyde 3-phosphate <=> Glycerone phosphate (R01015, EC 5.3.1.1). Catalysed by triosephosphate isomerase (TIM): tpiA (BLTE_23060).
* D-Fructose 1-phosphate <=> Glycerone phosphate + D-Glyceraldehyde (R02568, EC 4.1.2.13). Catalysed by fructose-bisphosphate aldolase, class II: cbbA.
* D-Fructose 1-phosphate => D-Fructose 1,6-bisphosphate. ATP + D-Fructose 1-phosphate <=> ADP + D-Fructose 1,6-bisphosphate (R13203, EC 2.7.1.56). Catalysed by 1-phosphofructokinase: BLTE_08720.
* D-Fructose => D-Fructose 1-phosphate. Protein N(pi)-phospho-L-histidine + D-Fructose <=> Protein histidine + D-Fructose 1-phosphate (R03232, EC 2.7.1.202). Catalysed by fructose PTS system EIIBC or EIIC component: fruA (BLTE_08710).
* D-Mannose => D-Mannose 6-phosphate. Protein N(pi)-phospho-L-histidine + D-Mannose <=> Protein histidine + D-Mannose 6-phosphate (R02630, EC 2.7.1.191). Catalysed by mannose PTS system EIIA component: BLTE_31260.

## Modules complete in this genome
* GDP-L-Fuc biosynthesis, GDP-Man => GDP-L-Fuc (M01016)
* GDP-Man biosynthesis, Fru-6P => GDP-Man (M01000)
* GDP-D-Rha biosynthesis, GDP-Man => GDP-D-Rha (M01018)
